Organism: Mucilaginibacter gracilis. Proteins placed by automatic annotation (unreviewed entries).

Member: galactokinase (EC 2.7.1.6). Genes: galK (BDD43_5038, A0A495J716)
  alpha-D-galactose + ATP = alpha-D-galactose 1-phosphate + ADP + H(+) [RHEA:13553]
Member: UDP-glucose 4-epimerase (EC 5.1.3.2). Genes: BDD43_5602 (A0A495J970)
  UDP-alpha-D-glucose = UDP-alpha-D-galactose [RHEA:22168]

Pathway: galactose metabolism (carbohydrate metabolism) in Mucilaginibacter gracilis.
